# RNA biosynthesis > RNA polymerase II-dependent transcription > transcription co-activation > TFIId complex

Organism: Physcomitrium patens
Source: MapMan bin assignment (MapMan store resource 542)

RNA biosynthesis > RNA polymerase II-dependent transcription > transcription co-activation > TFIId complex > TATA-box-binding component (2):
pp3c4_16100v3.1, pp3c12_4720v3.1

RNA biosynthesis > RNA polymerase II-dependent transcription > transcription co-activation > TFIId complex > component TAF15 (1):
pp3c17_960v3.1

RNA biosynthesis > RNA polymerase II-dependent transcription > transcription co-activation > TFIId complex > component HAF/TAF1 (2):
- pp3c10_350v3.1
- pp3c14_1870v3.1

RNA biosynthesis > RNA polymerase II-dependent transcription > transcription co-activation > TFIId complex > component TAF2 (2):
pp3c21_15920v3.1, pp3c18_6100v3.1

RNA biosynthesis > RNA polymerase II-dependent transcription > transcription co-activation > TFIId complex > component TAF4 (1):
- pp3c4_10340v3.1

RNA biosynthesis > RNA polymerase II-dependent transcription > transcription co-activation > TFIId complex > component TAF7 (2):
pp3c14_18710v3.1 pp3c1_41986v3.1

RNA biosynthesis > RNA polymerase II-dependent transcription > transcription co-activation > TFIId complex > component TAF8 (1):
- pp3c15_5280v3.1

RNA biosynthesis > RNA polymerase II-dependent transcription > transcription co-activation > TFIId complex > component TAF11 (1):
- pp3c14_26520v3.1

RNA biosynthesis > RNA polymerase II-dependent transcription > transcription co-activation > TFIId complex > component SPT3/TAF13 (2):
- pp3c10_23650v3.1
- pp3c20_20300v3.1

RNA biosynthesis > RNA polymerase II-dependent transcription > transcription co-activation > TFIId complex > component TAF14 (2):
pp3c3_27360v3.1 pp3c12_18350v3.1

Identifier: 15.3.4.2
Parent bin: RNA biosynthesis > RNA polymerase II-dependent transcription > transcription co-activation
Child terms with annotated genes: RNA biosynthesis > RNA polymerase II-dependent transcription > transcription co-activation > TFIId complex > TATA-box-binding component (2); RNA biosynthesis > RNA polymerase II-dependent transcription > transcription co-activation > TFIId complex > component TAF15 (1); RNA biosynthesis > RNA polymerase II-dependent transcription > transcription co-activation > TFIId complex > component HAF/TAF1 (2); RNA biosynthesis > RNA polymerase II-dependent transcription > transcription co-activation > TFIId complex > component TAF2 (2); RNA biosynthesis > RNA polymerase II-dependent transcription > transcription co-activation > TFIId complex > component TAF4 (1); RNA biosynthesis > RNA polymerase II-dependent transcription > transcription co-activation > TFIId complex > component TAF7 (2); RNA biosynthesis > RNA polymerase II-dependent transcription > transcription co-activation > TFIId complex > component TAF8 (1); RNA biosynthesis > RNA polymerase II-dependent transcription > transcription co-activation > TFIId complex > component TAF11 (1); RNA biosynthesis > RNA polymerase II-dependent transcription > transcription co-activation > TFIId complex > component SPT3/TAF13 (2); RNA biosynthesis > RNA polymerase II-dependent transcription > transcription co-activation > TFIId complex > component TAF14 (2)
